Organism: Cohnella cholangitidis. Proteins placed by automatic annotation (unreviewed entries).

Sub-pathway: IMP from hypoxanthine
Step 1 of 1: hypoxanthine phosphoribosyltransferase (EC 2.4.2.8). Genes: hpt (FPL14_14460, A0A7G5BZ81)
  GMP + diphosphate = guanine + 5-phospho-alpha-D-ribose 1-diphosphate [RHEA:25424]
  IMP + diphosphate = hypoxanthine + 5-phospho-alpha-D-ribose 1-diphosphate [RHEA:17973]

Pathway: IMP biosynthesis via salvage pathway (purine metabolism) in Cohnella cholangitidis.
